Pathway: Pentose phosphate pathway - Spiroplasma culicicola
KEGG pathway scq00030
Organism: Spiroplasma culicicola (Prokaryotes > Bacteria > Mycoplasmatota > Spiroplasma)
Derived from the reference map by orthology, which does not show that the pathway is active here.
Class: Metabolism > Carbohydrate metabolism

## Pentose phosphate pathway (Pentose phosphate cycle) (module M00004, partly present)
1) beta-D-Glucose 6-phosphate => D-Glucono-1,5-lactone 6-phosphate. Reaction R02736 or R10907. No gene is listed for this step.
2) D-Glucono-1,5-lactone 6-phosphate => 6-Phospho-D-gluconate. Reaction R02035. No gene is listed for this step.
3) 6-Phospho-D-gluconate => D-Ribulose 5-phosphate. Reaction R01528 or R10221. No gene is listed for this step.
4) D-Ribulose 5-phosphate <=> D-Xylulose 5-phosphate (R01529, EC 5.1.3.1). Catalysed by ribulose-phosphate 3-epimerase: rpe (SCULI_v1c08520).
5) From the product of step 3: D-Ribulose 5-phosphate <=> D-Ribose 5-phosphate. D-Ribose 5-phosphate <=> D-Ribulose 5-phosphate (R01056, EC 5.3.1.6). Catalysed by ribose 5-phosphate isomerase B: rpiB (SCULI_v1c00520).
6) D-Ribose 5-phosphate + D-Xylulose 5-phosphate <=> Sedoheptulose 7-phosphate + D-Glyceraldehyde 3-phosphate. Sedoheptulose 7-phosphate + D-Glyceraldehyde 3-phosphate <=> D-Ribose 5-phosphate + D-Xylulose 5-phosphate (R01641, EC 2.2.1.1). Catalysed by transketolase: tkt (SCULI_v1c05450).
7) Sedoheptulose 7-phosphate + D-Glyceraldehyde 3-phosphate <=> D-Erythrose 4-phosphate + D-Fructose 6-phosphate. Reaction R08575. No gene is listed for this step.
8) D-Erythrose 4-phosphate + D-Xylulose 5-phosphate <=> D-Fructose 6-phosphate + D-Glyceraldehyde 3-phosphate. D-Fructose 6-phosphate + D-Glyceraldehyde 3-phosphate <=> D-Erythrose 4-phosphate + D-Xylulose 5-phosphate (R01067, EC 2.2.1.1). Catalysed by transketolase: tkt.
9) D-Fructose 6-phosphate <=> alpha-D-Glucose 6-phosphate. alpha-D-Glucose 6-phosphate <=> D-Fructose 6-phosphate (R13199, EC 5.3.1.9). Catalysed by glucose-6-phosphate isomerase: pgi (SCULI_v1c08020).
10) alpha-D-Glucose 6-phosphate <=> beta-D-Glucose 6-phosphate (R02739, EC 5.3.1.9). Catalysed by glucose-6-phosphate isomerase: pgi.

## Formaldehyde assimilation, ribulose monophosphate pathway (module M00345, partly present)
1) D-Ribulose 5-phosphate + Formaldehyde <=> D-arabino-Hex-3-ulose 6-phosphate. Reaction R05338. No gene is listed for this step.
2) D-arabino-Hex-3-ulose 6-phosphate <=> D-Fructose 6-phosphate. Reaction R05339. No gene is listed for this step.
3) D-Fructose 6-phosphate => D-Fructose 1,6-bisphosphate. ATP + D-Fructose 6-phosphate <=> ADP + D-Fructose 1,6-bisphosphate (R00756, EC 2.7.1.11). Catalysed by 6-phosphofructokinase 1: pfkA (SCULI_v1c02340).
4) D-Fructose 1,6-bisphosphate <=> D-Glyceraldehyde 3-phosphate. D-Fructose 1,6-bisphosphate <=> Glycerone phosphate + D-Glyceraldehyde 3-phosphate (R01068, EC 4.1.2.13). Catalysed by fructose-bisphosphate aldolase, class II: gatY-kbaY (SCULI_v1c06800), fbaA (SCULI_v1c10340).

## Further reactions
* 2-Dehydro-3-deoxy-6-phospho-D-gluconate <=> D-Glyceraldehyde 3-phosphate + Pyruvate (R05605, EC 4.1.2.14). Catalysed by 2-dehydro-3-deoxyphosphogluconate aldolase / (4S)-4-hydroxy-2-oxoglutarate aldolase: kdgA (SCULI_v1c01740).
* D-Ribose 5-phosphate <=> 5-Phospho-alpha-D-ribose 1-diphosphate. ATP + D-Ribose 5-phosphate <=> AMP + 5-Phospho-alpha-D-ribose 1-diphosphate (R01049, EC 2.7.6.1). Catalysed by ribose-phosphate pyrophosphokinase: prs (SCULI_v1c10540).
* D-Glyceraldehyde 3-phosphate => 3-Phospho-D-glycerate. D-Glyceraldehyde 3-phosphate + NADP+ + H2O <=> 3-Phospho-D-glycerate + NADPH + H+ (R01058, EC 1.2.1.9). Catalysed by glyceraldehyde-3-phosphate dehydrogenase (NADP+): gapN (SCULI_v1c07980).
* D-Fructose 1,6-bisphosphate => D-Fructose 6-phosphate. D-Fructose 1,6-bisphosphate + H2O <=> D-Fructose 6-phosphate + Orthophosphate (R00762, EC 3.1.3.11). Catalysed by fructose-1,6-bisphosphatase II: glpX (SCULI_v1c03100).
* alpha-D-Glucose 6-phosphate <=> beta-D-Fructose 6-phosphate (R02740, EC 5.3.1.9). Catalysed by glucose-6-phosphate isomerase: pgi.
* D-Ribose <=> D-Ribose 5-phosphate. ATP + D-Ribose <=> ADP + D-Ribose 5-phosphate (R01051, EC 2.7.1.15). Catalysed by ribokinase: rbsK (SCULI_v1c05110).
* alpha-D-Ribose 1-phosphate <=> D-Ribose 5-phosphate (R01057, EC 5.4.2.2). Catalysed by phosphoglucomutase: manB (SCULI_v1c03410).
* 2-Deoxy-D-ribose 5-phosphate <=> D-Glyceraldehyde 3-phosphate. 2-Deoxy-D-ribose 5-phosphate <=> D-Glyceraldehyde 3-phosphate + Acetaldehyde (R01066, EC 4.1.2.4). Catalysed by deoxyribose-phosphate aldolase: deoC (SCULI_v1c05210).
* Deoxyribose <=> 2-Deoxy-D-ribose 5-phosphate. 2-Deoxy-D-ribose 5-phosphate + ADP <=> Deoxyribose + ATP (R02750, EC 2.7.1.15). Catalysed by ribokinase: rbsK.

## Modules complete in this genome
* PRPP biosynthesis, ribose-5P => PRPP (M00005)
